Malonyl-CoA biosynthesis in Bacteroides ovatus

Class: Lipid metabolism. Proteins placed by automatic annotation (unreviewed entries).

Other members. Genes: accC (DW206_03110, A0A139KW37), accC (F3D66_09080, A0A1G6G8R2)
